L-threonine biosynthesis in Terrisporobacter othiniensis

Class: Amino-acid biosynthesis. Proteins placed by automatic annotation (unreviewed entries).

Sub-pathway: L-threonine from L-aspartate
Step 1 of 5: aspartate kinase (EC 2.7.2.4). Genes: QX51_12745 (A0A0B3W2R8), QX51_09735 (A0A0B3WRJ4)
  L-aspartate + ATP = 4-phospho-L-aspartate + ADP [RHEA:23776]
Step 2 of 5: aspartate-semialdehyde dehydrogenase (EC 1.2.1.11). Genes: asd (QX51_06980, A0A0B3WSM9)
  L-aspartate 4-semialdehyde + phosphate + NADP(+) = 4-phospho-L-aspartate + NADPH + H(+) [RHEA:24284]
Step 3 of 5: homoserine dehydrogenase (EC 1.1.1.3). Genes: QX51_10775 (A0A0B3VVU5), QX51_00760 (A0A0B3W0X9)
  L-homoserine + NADP(+) = L-aspartate 4-semialdehyde + NADPH + H(+) [RHEA:15761]
Step 4 of 5: homoserine kinase (EC 2.7.1.39). Genes: thrB (QX51_15785, A0A0B3VGZ6)
  L-homoserine + ATP = O-phospho-L-homoserine + ADP + H(+) [RHEA:13985]
Step 5 of 5: threonine synthase (EC 4.2.3.1). Genes: QX51_15790 (A0A0B3W1C7)
  O-phospho-L-homoserine + H2O = L-threonine + phosphate [RHEA:10840]
